Photosynthesis > photophosphorylation > Cytb6/f to PS-I electron carriers > plastocyanin copper-protein (PetE)
Lotus japonicus, MapMan bin assignment (PLAZA 5.0)

Identifier: 1.1.3.1
Parent bin: Photosynthesis > photophosphorylation > Cytb6/f to PS-I electron carriers

Genes assigned to this bin (1):
- Lj1g0015317
